Organism: Triticum aestivum
Source: PlantRegMap (part 2 of 11)

Genes with the motif in their promoter, continued:
TRAES3BF053100010CFD_g, TRAES3BF053100060CFD_g, TRAES3BF053100140CFD_g, TRAES3BF053100150CFD_g, TRAES3BF053100180CFD_g, TRAES3BF053100270CFD_g, TRAES3BF053300010CFD_g, TRAES3BF053300040CFD_g, TRAES3BF053400010CFD_g, TRAES3BF053500010CFD_g, TRAES3BF053500020CFD_g, TRAES3BF053500100CFD_g, TRAES3BF053500120CFD_g, TRAES3BF053500140CFD_g, TRAES3BF053500160CFD_g, TRAES3BF053800040CFD_g, TRAES3BF053900040CFD_g, TRAES3BF054400060CFD_g, TRAES3BF054400080CFD_g, TRAES3BF054700010CFD_g, TRAES3BF054800010CFD_g, TRAES3BF054800020CFD_g, TRAES3BF054800060CFD_g, TRAES3BF054900040CFD_g, TRAES3BF054900080CFD_g,
TRAES3BF055300010CFD_g, TRAES3BF055400010CFD_g, TRAES3BF055900010CFD_g, TRAES3BF056100010CFD_g, TRAES3BF056300010CFD_g, TRAES3BF056300010CFD_NCG, TRAES3BF056400020CFD_g, TRAES3BF056700010CFD_g, TRAES3BF056700020CFD_g, TRAES3BF056700040CFD_g, TRAES3BF056800020CFD_g, TRAES3BF056800040CFD_g, TRAES3BF056800050CFD_g, TRAES3BF056800060CFD_g, TRAES3BF056900010CFD_g, TRAES3BF056900020CFD_g, TRAES3BF056900040CFD_g, TRAES3BF056900050CFD_g, TRAES3BF056900060CFD_g, TRAES3BF057300020CFD_g, TRAES3BF057500010CFD_g, TRAES3BF057600030CFD_g, TRAES3BF057600060CFD_g, TRAES3BF057600090CFD_g, TRAES3BF057600100CFD_g,
TRAES3BF057700010CFD_g, TRAES3BF057800010CFD_g, TRAES3BF057800030CFD_g, TRAES3BF057800100CFD_g, TRAES3BF057900010CFD_g, TRAES3BF057900040CFD_g, TRAES3BF057900060CFD_g, TRAES3BF057900070CFD_g, TRAES3BF057900100CFD_g, TRAES3BF057900110CFD_g, TRAES3BF057900120CFD_g, TRAES3BF057900140CFD_g, TRAES3BF058100020CFD_g, TRAES3BF058100050CFD_g, TRAES3BF058100120CFD_g, TRAES3BF058100160CFD_g, TRAES3BF058100170CFD_g, TRAES3BF058100200CFD_g, TRAES3BF058200010CFD_g, TRAES3BF058200040CFD_g, TRAES3BF058200060CFD_g, TRAES3BF058400010CFD_g, TRAES3BF058400030CFD_g, TRAES3BF058400040CFD_g, TRAES3BF058400070CFD_g,
TRAES3BF058700010CFD_g, TRAES3BF058700020CFD_g, TRAES3BF058700100CFD_g, TRAES3BF058700130CFD_g, TRAES3BF058900050CFD_g, TRAES3BF058900080CFD_g, TRAES3BF059100010CFD_g, TRAES3BF059100040CFD_g, TRAES3BF059200010CFD_TG, TRAES3BF059200020CFD_g, TRAES3BF059300010CFD_g, TRAES3BF059400030CFD_g, TRAES3BF059600010CFD_g, TRAES3BF060000020CFD_g, TRAES3BF060000030CFD_g, TRAES3BF060000050CFD_g, TRAES3BF060000060CFD_g, TRAES3BF060000120CFD_g, TRAES3BF060100030CFD_g, TRAES3BF060100040CFD_g, TRAES3BF060100070CFD_g, TRAES3BF060200010CFD_g, TRAES3BF060200040CFD_g, TRAES3BF060200050CFD_g, TRAES3BF060200160CFD_g,
TRAES3BF060200180CFD_g, TRAES3BF060400050CFD_g, TRAES3BF060400070CFD_g, TRAES3BF060400080CFD_g, TRAES3BF060400110CFD_g, TRAES3BF060400240CFD_g, TRAES3BF060400260CFD_g, TRAES3BF060500020CFD_TG, TRAES3BF060500030CFD_g, TRAES3BF060500050CFD_g, TRAES3BF060500130CFD_g, TRAES3BF060500160CFD_g, TRAES3BF060500190CFD_g, TRAES3BF060500210CFD_g, TRAES3BF060500220CFD_g, TRAES3BF060500310CFD_g, TRAES3BF060500340CFD_g, TRAES3BF060500360CFD_g, TRAES3BF060500370CFD_g, TRAES3BF060500410CFD_g, TRAES3BF060600040CFD_g, TRAES3BF060600050CFD_g, TRAES3BF060600150CFD_g, TRAES3BF060600250CFD_g, TRAES3BF060700020CFD_g,
TRAES3BF060700070CFD_g, TRAES3BF060700090CFD_g, TRAES3BF060800020CFD_g, TRAES3BF060900020CFD_g, TRAES3BF061100040CFD_g, TRAES3BF061100140CFD_g, TRAES3BF061100160CFD_g, TRAES3BF061200010CFD_g, TRAES3BF061200040CFD_g, TRAES3BF061200050CFD_g, TRAES3BF061300020CFD_g, TRAES3BF061400040CFD_g, TRAES3BF061500030CFD_g, TRAES3BF061500040CFD_g, TRAES3BF061500070CFD_g, TRAES3BF061500080CFD_g, TRAES3BF061500180CFD_g, TRAES3BF061500200CFD_g, TRAES3BF061600040CFD_g, TRAES3BF061600050CFD_g, TRAES3BF061600060CFD_g, TRAES3BF061600070CFD_g, TRAES3BF061600110CFD_g, TRAES3BF061600140CFD_g, TRAES3BF061600150CFD_g,
TRAES3BF061700030CFD_g, TRAES3BF061700070CFD_g, TRAES3BF061700110CFD_g, TRAES3BF061800010CFD_g, TRAES3BF061800020CFD_g, TRAES3BF062000010CFD_g, TRAES3BF062000020CFD_g, TRAES3BF062200020CFD_g, TRAES3BF062300010CFD_g, TRAES3BF062500040CFD_g, TRAES3BF062500060CFD_g, TRAES3BF062500070CFD_g, TRAES3BF062500090CFD_g, TRAES3BF062700010CFD_g, TRAES3BF062900020CFD_g, TRAES3BF063000030CFD_g, TRAES3BF063400010CFD_g, TRAES3BF063400080CFD_g, TRAES3BF063600060CFD_g, TRAES3BF063600130CFD_g, TRAES3BF063600140CFD_g, TRAES3BF063600180CFD_g, TRAES3BF063600190CFD_g, TRAES3BF063800040CFD_g, TRAES3BF063900020CFD_g,
TRAES3BF064000020CFD_g, TRAES3BF064300040CFD_g, TRAES3BF064500010CFD_g, TRAES3BF064500030CFD_g, TRAES3BF064500040CFD_g, TRAES3BF064500060CFD_g, TRAES3BF064500070CFD_g, TRAES3BF064600010CFD_g, TRAES3BF064700010CFD_g, TRAES3BF064700040CFD_g, TRAES3BF064700080CFD_g, TRAES3BF064800010CFD_g, TRAES3BF064800020CFD_g, TRAES3BF064800030CFD_g, TRAES3BF064800040CFD_g, TRAES3BF064800050CFD_g, TRAES3BF064800060CFD_g, TRAES3BF064800070CFD_g, TRAES3BF064800090CFD_g, TRAES3BF064800140CFD_g, TRAES3BF064800170CFD_g, TRAES3BF064800190CFD_g, TRAES3BF064800200CFD_g, TRAES3BF064800210CFD_g, TRAES3BF064900010CFD_g,
TRAES3BF064900030CFD_g, TRAES3BF065000010CFD_g, TRAES3BF065000030CFD_g, TRAES3BF065000050CFD_g, TRAES3BF065100010CFD_g, TRAES3BF065100030CFD_g, TRAES3BF065100050CFD_g, TRAES3BF065400010CFD_g, TRAES3BF065400060CFD_g, TRAES3BF065400070CFD_g, TRAES3BF065400090CFD_g, TRAES3BF065400150CFD_g, TRAES3BF065400170CFD_g, TRAES3BF065400180CFD_g, TRAES3BF065400220CFD_g, TRAES3BF065700010CFD_g, TRAES3BF065800010CFD_g, TRAES3BF065800020CFD_g, TRAES3BF065800030CFD_g, TRAES3BF065800050CFD_g, TRAES3BF065800060CFD_g, TRAES3BF066000070CFD_g, TRAES3BF066000080CFD_g, TRAES3BF066000100CFD_g, TRAES3BF066100010CFD_g,
TRAES3BF066100070CFD_g, TRAES3BF066100080CFD_g, TRAES3BF066100090CFD_g, TRAES3BF066100100CFD_g, TRAES3BF066200010CFD_g, TRAES3BF066200020CFD_g, TRAES3BF066200040CFD_g, TRAES3BF066400010CFD_g, TRAES3BF066400040CFD_g, TRAES3BF066600010CFD_g, TRAES3BF066700020CFD_g, TRAES3BF066700060CFD_g, TRAES3BF066700080CFD_g, TRAES3BF066700100CFD_g, TRAES3BF066700110CFD_g, TRAES3BF066700140CFD_g, TRAES3BF066700150CFD_g, TRAES3BF066900020CFD_g, TRAES3BF066900020CFD_TG, TRAES3BF066900030CFD_g, TRAES3BF066900040CFD_g, TRAES3BF066900060CFD_g, TRAES3BF066900080CFD_g, TRAES3BF066900110CFD_g, TRAES3BF066900130CFD_g,
TRAES3BF067100010CFD_g, TRAES3BF067200010CFD_g, TRAES3BF067500010CFD_g, TRAES3BF067800030CFD_g, TRAES3BF067800070CFD_g, TRAES3BF067800100CFD_g, TRAES3BF067800120CFD_g, TRAES3BF067800140CFD_g, TRAES3BF067800150CFD_g, TRAES3BF067800160CFD_g, TRAES3BF067800170CFD_g, TRAES3BF067800180CFD_g, TRAES3BF067800220CFD_g, TRAES3BF067800240CFD_g, TRAES3BF067800260CFD_g, TRAES3BF067800300CFD_g, TRAES3BF068000010CFD_g, TRAES3BF068000020CFD_g, TRAES3BF068400010CFD_g, TRAES3BF068500010CFD_g, TRAES3BF068500060CFD_g, TRAES3BF068500140CFD_g, TRAES3BF068600040CFD_g, TRAES3BF068600060CFD_g, TRAES3BF068700030CFD_g,
TRAES3BF068800020CFD_g, TRAES3BF068800030CFD_g, TRAES3BF068900020CFD_g, TRAES3BF068900040CFD_g, TRAES3BF068900050CFD_g, TRAES3BF068900090CFD_g, TRAES3BF069000050CFD_g, TRAES3BF069100010CFD_g, TRAES3BF069100020CFD_g, TRAES3BF069100050CFD_g, TRAES3BF069100060CFD_g, TRAES3BF069100090CFD_g, TRAES3BF069300020CFD_g, TRAES3BF069300030CFD_g, TRAES3BF069300040CFD_g, TRAES3BF069300050CFD_g, TRAES3BF069400020CFD_g, TRAES3BF069400030CFD_g, TRAES3BF069600160CFD_g, TRAES3BF069600190CFD_g, TRAES3BF069600280CFD_g, TRAES3BF069600300CFD_g, TRAES3BF069700020CFD_g, TRAES3BF070300010CFD_g, TRAES3BF070400020CFD_g,
TRAES3BF070400030CFD_g, TRAES3BF070800010CFD_g, TRAES3BF070800020CFD_g, TRAES3BF070800050CFD_g, TRAES3BF070800060CFD_g, TRAES3BF070900050CFD_g, TRAES3BF070900130CFD_g, TRAES3BF070900140CFD_g, TRAES3BF070900170CFD_g, TRAES3BF071000020CFD_g, TRAES3BF071100010CFD_g, TRAES3BF071100030CFD_g, TRAES3BF071300030CFD_g, TRAES3BF071300050CFD_g, TRAES3BF071300070CFD_g, TRAES3BF071300120CFD_g, TRAES3BF071700010CFD_g, TRAES3BF071900020CFD_g, TRAES3BF071900030CFD_g, TRAES3BF072000010CFD_g, TRAES3BF072100010CFD_g, TRAES3BF072300090CFD_g, TRAES3BF072300150CFD_g, TRAES3BF072300210CFD_g, TRAES3BF072300220CFD_g,
TRAES3BF072400030CFD_g, TRAES3BF072400060CFD_g, TRAES3BF072400070CFD_g, TRAES3BF072400080CFD_g, TRAES3BF072400090CFD_g, TRAES3BF072400100CFD_g, TRAES3BF072400130CFD_g, TRAES3BF072400140CFD_g, TRAES3BF072400160CFD_g, TRAES3BF072400180CFD_g, TRAES3BF072400200CFD_g, TRAES3BF072400220CFD_g, TRAES3BF072400290CFD_g, TRAES3BF072400300CFD_g, TRAES3BF072500050CFD_g, TRAES3BF072500100CFD_g, TRAES3BF072500110CFD_g, TRAES3BF072500120CFD_g, TRAES3BF072500150CFD_g, TRAES3BF072600020CFD_g, TRAES3BF072600040CFD_g, TRAES3BF072600060CFD_g, TRAES3BF072600070CFD_g, TRAES3BF073300020CFD_g, TRAES3BF073300060CFD_g,
TRAES3BF073300070CFD_g, TRAES3BF073300080CFD_g, TRAES3BF073300110CFD_g, TRAES3BF073300130CFD_g, TRAES3BF073300140CFD_g, TRAES3BF073300150CFD_g, TRAES3BF073300170CFD_g, TRAES3BF073600020CFD_g, TRAES3BF073600050CFD_g, TRAES3BF073600070CFD_g, TRAES3BF073600090CFD_g, TRAES3BF073600110CFD_g, TRAES3BF073600120CFD_g, TRAES3BF073600130CFD_g, TRAES3BF073700030CFD_g, TRAES3BF073700070CFD_g, TRAES3BF073700080CFD_g, TRAES3BF073700090CFD_g, TRAES3BF073700100CFD_g, TRAES3BF073700190CFD_g, TRAES3BF073800010CFD_g, TRAES3BF073800020CFD_g, TRAES3BF074000010CFD_g, TRAES3BF074100010CFD_g, TRAES3BF074100020CFD_g,
TRAES3BF074200040CFD_g, TRAES3BF074200060CFD_g, TRAES3BF074200070CFD_g, TRAES3BF074200080CFD_g, TRAES3BF074200110CFD_g, TRAES3BF074300020CFD_g, TRAES3BF074300030CFD_g, TRAES3BF074300070CFD_g, TRAES3BF074300080CFD_g, TRAES3BF074400020CFD_g, TRAES3BF074400070CFD_g, TRAES3BF074400080CFD_g, TRAES3BF074500060CFD_g, TRAES3BF074700030CFD_g, TRAES3BF074700040CFD_g, TRAES3BF074800010CFD_g, TRAES3BF075200010CFD_g, TRAES3BF075200020CFD_g, TRAES3BF075200040CFD_g, TRAES3BF075200080CFD_g, TRAES3BF075300020CFD_g, TRAES3BF075600050CFD_g, TRAES3BF075800050CFD_g, TRAES3BF075800110CFD_g, TRAES3BF075800120CFD_g,
TRAES3BF075800130CFD_g, TRAES3BF075800140CFD_g, TRAES3BF076000010CFD_g, TRAES3BF076000020CFD_g, TRAES3BF076000050CFD_g, TRAES3BF076000060CFD_g, TRAES3BF076000080CFD_g, TRAES3BF076300020CFD_g, TRAES3BF076300040CFD_g, TRAES3BF076300080CFD_g, TRAES3BF076700020CFD_g, TRAES3BF076800010CFD_TG, TRAES3BF076800020CFD_g, TRAES3BF076800030CFD_g, TRAES3BF076800050CFD_g, TRAES3BF076800060CFD_g, TRAES3BF076900010CFD_g, TRAES3BF076900060CFD_g, TRAES3BF076900070CFD_g, TRAES3BF077100010CFD_g, TRAES3BF077100020CFD_g, TRAES3BF077200020CFD_g, TRAES3BF077200040CFD_g, TRAES3BF077300010CFD_g, TRAES3BF077300020CFD_g,
TRAES3BF077300030CFD_g, TRAES3BF077300040CFD_g, TRAES3BF077300060CFD_g, TRAES3BF077300120CFD_g, TRAES3BF077500010CFD_g, TRAES3BF077500030CFD_g, TRAES3BF077600010CFD_g, TRAES3BF077600080CFD_g, TRAES3BF077600100CFD_g, TRAES3BF077700040CFD_g, TRAES3BF077700050CFD_g, TRAES3BF077900030CFD_g, TRAES3BF077900050CFD_g, TRAES3BF077900060CFD_g, TRAES3BF078000040CFD_g, TRAES3BF078300010CFD_g, TRAES3BF078300020CFD_g, TRAES3BF078300040CFD_g, TRAES3BF078400010CFD_g, TRAES3BF078400010CFD_TG, TRAES3BF078400030CFD_g, TRAES3BF078500140CFD_g, TRAES3BF078700020CFD_g, TRAES3BF078700100CFD_g, TRAES3BF078700180CFD_g,
TRAES3BF079000020CFD_g, TRAES3BF079100010CFD_g, TRAES3BF079100040CFD_g, TRAES3BF079100060CFD_g, TRAES3BF079100080CFD_g, TRAES3BF079100090CFD_g, TRAES3BF079200060CFD_g, TRAES3BF079300010CFD_g, TRAES3BF079700060CFD_g, TRAES3BF079700070CFD_g, TRAES3BF079700080CFD_g, TRAES3BF079800020CFD_g, TRAES3BF079800030CFD_g, TRAES3BF079900030CFD_g, TRAES3BF079900070CFD_g, TRAES3BF080100080CFD_g, TRAES3BF080100090CFD_g, TRAES3BF080100100CFD_g, TRAES3BF080100120CFD_g, TRAES3BF080100160CFD_g, TRAES3BF080100170CFD_g, TRAES3BF080100180CFD_g, TRAES3BF080100190CFD_g, TRAES3BF080500030CFD_g, TRAES3BF080500050CFD_g,
TRAES3BF080500080CFD_g, TRAES3BF080500110CFD_g, TRAES3BF080700010CFD_g, TRAES3BF080700030CFD_g, TRAES3BF080700040CFD_g, TRAES3BF080700060CFD_g, TRAES3BF080700070CFD_g, TRAES3BF081200010CFD_g, TRAES3BF081300010CFD_g, TRAES3BF081300020CFD_g, TRAES3BF081300040CFD_g, TRAES3BF081300050CFD_g, TRAES3BF081300130CFD_g, TRAES3BF081500010CFD_g, TRAES3BF081500050CFD_g, TRAES3BF082000030CFD_g, TRAES3BF082100010CFD_g, TRAES3BF082100030CFD_g, TRAES3BF082100050CFD_g, TRAES3BF082100060CFD_g, TRAES3BF082100150CFD_g, TRAES3BF082300020CFD_g, TRAES3BF082300040CFD_g, TRAES3BF082400010CFD_g, TRAES3BF082400070CFD_g,
TRAES3BF082500030CFD_g, TRAES3BF082500050CFD_g, TRAES3BF082500070CFD_g, TRAES3BF082500080CFD_g, TRAES3BF082600020CFD_g, TRAES3BF082600040CFD_g, TRAES3BF082600070CFD_g, TRAES3BF082600110CFD_g, TRAES3BF082600160CFD_g, TRAES3BF082600170CFD_g, TRAES3BF082800010CFD_g, TRAES3BF082800020CFD_g, TRAES3BF082800050CFD_g, TRAES3BF082800100CFD_g, TRAES3BF082800110CFD_g, TRAES3BF082800140CFD_g, TRAES3BF082800180CFD_g, TRAES3BF082800200CFD_g, TRAES3BF082900030CFD_g, TRAES3BF083000030CFD_g, TRAES3BF083000080CFD_g, TRAES3BF083000120CFD_g, TRAES3BF083000150CFD_g, TRAES3BF083000230CFD_g, TRAES3BF083000240CFD_g,
TRAES3BF083000260CFD_g, TRAES3BF083100010CFD_g, TRAES3BF083200010CFD_g, TRAES3BF083200050CFD_g, TRAES3BF083200070CFD_g, TRAES3BF083300010CFD_g, TRAES3BF083300020CFD_g, TRAES3BF083400020CFD_g, TRAES3BF083600010CFD_g, TRAES3BF083800010CFD_g, TRAES3BF084200010CFD_g, TRAES3BF084200030CFD_g, TRAES3BF084600040CFD_g, TRAES3BF084700040CFD_g, TRAES3BF084700050CFD_g, TRAES3BF084800010CFD_g, TRAES3BF084900010CFD_g, TRAES3BF084900020CFD_g, TRAES3BF084900050CFD_g, TRAES3BF084900060CFD_g, TRAES3BF084900070CFD_g, TRAES3BF084900090CFD_g, TRAES3BF085100010CFD_g, TRAES3BF085200040CFD_g, TRAES3BF085300020CFD_g,
TRAES3BF085400010CFD_g, TRAES3BF085400030CFD_g, TRAES3BF085400050CFD_g, TRAES3BF085600010CFD_g, TRAES3BF085800080CFD_g, TRAES3BF086300020CFD_g, TRAES3BF086400010CFD_g, TRAES3BF086500010CFD_g, TRAES3BF086500040CFD_g, TRAES3BF086500070CFD_g, TRAES3BF086500120CFD_g, TRAES3BF086600010CFD_g, TRAES3BF086600020CFD_g, TRAES3BF086600030CFD_g, TRAES3BF086600050CFD_g, TRAES3BF086700010CFD_g, TRAES3BF086800050CFD_g, TRAES3BF086800060CFD_g, TRAES3BF086800070CFD_g, TRAES3BF086800100CFD_g, TRAES3BF086800110CFD_g, TRAES3BF086900010CFD_g, TRAES3BF086900020CFD_g, TRAES3BF086900030CFD_g, TRAES3BF087100050CFD_g,
TRAES3BF087200010CFD_g, TRAES3BF087200020CFD_g, TRAES3BF087200030CFD_g, TRAES3BF087300010CFD_g, TRAES3BF087300020CFD_g, TRAES3BF087300040CFD_g, TRAES3BF087500020CFD_g, TRAES3BF087600010CFD_g, TRAES3BF087600030CFD_g, TRAES3BF087800010CFD_g, TRAES3BF087800020CFD_g, TRAES3BF087800030CFD_g, TRAES3BF087800040CFD_g, TRAES3BF088200010CFD_g, TRAES3BF088400010CFD_g, TRAES3BF088900020CFD_g, TRAES3BF089000040CFD_g, TRAES3BF089000080CFD_g, TRAES3BF089000130CFD_g, TRAES3BF089000150CFD_g, TRAES3BF089000160CFD_g, TRAES3BF089000200CFD_g, TRAES3BF089000240CFD_g, TRAES3BF089200010CFD_g, TRAES3BF089300020CFD_g,
TRAES3BF089300020CFD_TG, TRAES3BF089300050CFD_g, TRAES3BF089300070CFD_g, TRAES3BF089300080CFD_g, TRAES3BF089300110CFD_g, TRAES3BF089300150CFD_g, TRAES3BF089300180CFD_g, TRAES3BF089300190CFD_g, TRAES3BF089400060CFD_g, TRAES3BF089400070CFD_g, TRAES3BF089500040CFD_g, TRAES3BF089600020CFD_g, TRAES3BF089600030CFD_g, TRAES3BF089600040CFD_g, TRAES3BF089600050CFD_g, TRAES3BF089600120CFD_g, TRAES3BF089800030CFD_g, TRAES3BF089800040CFD_g, TRAES3BF089900030CFD_g, TRAES3BF090000020CFD_g, TRAES3BF090100010CFD_g, TRAES3BF090100030CFD_g, TRAES3BF090100040CFD_g, TRAES3BF090100050CFD_g, TRAES3BF090100060CFD_g,
TRAES3BF090100090CFD_g, TRAES3BF090100110CFD_g, TRAES3BF090100150CFD_g, TRAES3BF090200030CFD_g, TRAES3BF090300050CFD_g, TRAES3BF090300080CFD_g, TRAES3BF090300110CFD_g, TRAES3BF090300120CFD_g, TRAES3BF090300130CFD_g, TRAES3BF090400030CFD_g, TRAES3BF090400080CFD_g, TRAES3BF090400090CFD_g, TRAES3BF090400120CFD_g, TRAES3BF090400140CFD_g, TRAES3BF090500050CFD_g, TRAES3BF090700010CFD_g, TRAES3BF090700030CFD_g, TRAES3BF090700040CFD_g, TRAES3BF090800010CFD_g, TRAES3BF090800020CFD_g, TRAES3BF090900060CFD_g, TRAES3BF091000040CFD_g, TRAES3BF091100050CFD_g, TRAES3BF091100090CFD_g, TRAES3BF091100110CFD_g,
TRAES3BF091100140CFD_g, TRAES3BF091100180CFD_g, TRAES3BF091100230CFD_g, TRAES3BF091100240CFD_g, TRAES3BF091100250CFD_g, TRAES3BF091200030CFD_g, TRAES3BF091200060CFD_g, TRAES3BF091200070CFD_g, TRAES3BF091200090CFD_g, TRAES3BF091200110CFD_g, TRAES3BF091200130CFD_g, TRAES3BF091200140CFD_g, TRAES3BF091300040CFD_g, TRAES3BF091300090CFD_g, TRAES3BF091300110CFD_g, TRAES3BF091300130CFD_g, TRAES3BF091300140CFD_g, TRAES3BF091400040CFD_g, TRAES3BF091400080CFD_g, TRAES3BF091400090CFD_g, TRAES3BF091400110CFD_g, TRAES3BF091400210CFD_g, TRAES3BF091400250CFD_g, TRAES3BF091400260CFD_g, TRAES3BF091400270CFD_g,
TRAES3BF091400290CFD_g, TRAES3BF091400300CFD_g, TRAES3BF091400350CFD_g, TRAES3BF091400360CFD_g, TRAES3BF091500050CFD_g, TRAES3BF091600040CFD_g, TRAES3BF091600050CFD_g, TRAES3BF091600060CFD_g, TRAES3BF091600090CFD_g, TRAES3BF091600110CFD_g, TRAES3BF091600160CFD_g, TRAES3BF091600170CFD_g, TRAES3BF091600180CFD_g, TRAES3BF091600250CFD_g, TRAES3BF091700010CFD_g, TRAES3BF091800060CFD_g, TRAES3BF091800080CFD_g, TRAES3BF091800100CFD_g, TRAES3BF091800110CFD_g, TRAES3BF091900020CFD_g, TRAES3BF091900090CFD_g, TRAES3BF091900110CFD_g, TRAES3BF092000020CFD_g, TRAES3BF092000030CFD_g, TRAES3BF092000050CFD_g,
TRAES3BF092000080CFD_g, TRAES3BF092000090CFD_g, TRAES3BF092000140CFD_g, TRAES3BF092000150CFD_g, TRAES3BF092000180CFD_g, TRAES3BF092000250CFD_g, TRAES3BF092000260CFD_g, TRAES3BF092100020CFD_g, TRAES3BF092100040CFD_g, TRAES3BF092100070CFD_g, TRAES3BF092100120CFD_g, TRAES3BF092500010CFD_g, TRAES3BF092500050CFD_g, TRAES3BF092500060CFD_g, TRAES3BF092500070CFD_g, TRAES3BF092500080CFD_g, TRAES3BF092600010CFD_g, TRAES3BF092600020CFD_g, TRAES3BF092600050CFD_g, TRAES3BF092700020CFD_g, TRAES3BF092700060CFD_g, TRAES3BF092700090CFD_g, TRAES3BF093000010CFD_g, TRAES3BF093200010CFD_g, TRAES3BF093200030CFD_g,
TRAES3BF093200050CFD_g, TRAES3BF093200080CFD_g, TRAES3BF093200090CFD_g, TRAES3BF093200100CFD_g, TRAES3BF093200160CFD_g, TRAES3BF093200190CFD_g, TRAES3BF093200240CFD_g, TRAES3BF093300010CFD_g, TRAES3BF093300020CFD_g, TRAES3BF093300030CFD_g, TRAES3BF093600020CFD_TG, TRAES3BF093600060CFD_g, TRAES3BF093600090CFD_g, TRAES3BF093600100CFD_g, TRAES3BF093600110CFD_g, TRAES3BF093600140CFD_g, TRAES3BF093600150CFD_g, TRAES3BF093600220CFD_g, TRAES3BF093700060CFD_g, TRAES3BF093700070CFD_g, TRAES3BF093700090CFD_g, TRAES3BF093700110CFD_g, TRAES3BF093900010CFD_g, TRAES3BF093900020CFD_g, TRAES3BF093900030CFD_g,
TRAES3BF094000030CFD_g, TRAES3BF094000040CFD_g, TRAES3BF094000060CFD_g, TRAES3BF094100010CFD_g, TRAES3BF094200010CFD_g, TRAES3BF094200040CFD_g, TRAES3BF094400010CFD_g, TRAES3BF094400050CFD_g, TRAES3BF094400080CFD_g, TRAES3BF094400110CFD_g, TRAES3BF094400120CFD_g, TRAES3BF094400150CFD_g, TRAES3BF094600020CFD_g, TRAES3BF095300010CFD_g, TRAES3BF095600010CFD_g, TRAES3BF096700060CFD_g, TRAES3BF096800020CFD_g, TRAES3BF096800040CFD_g, TRAES3BF096800050CFD_g, TRAES3BF096800070CFD_g, TRAES3BF096800110CFD_g, TRAES3BF096800150CFD_g, TRAES3BF096900010CFD_NCG, TRAES3BF096900030CFD_g, TRAES3BF096900040CFD_g,
TRAES3BF096900050CFD_g, TRAES3BF096900060CFD_g, TRAES3BF096900170CFD_g, TRAES3BF097000010CFD_g, TRAES3BF097000020CFD_g, TRAES3BF097300060CFD_g, TRAES3BF097400030CFD_g, TRAES3BF097400050CFD_g, TRAES3BF097600020CFD_g, TRAES3BF097700020CFD_g, TRAES3BF097800010CFD_g, TRAES3BF097800020CFD_g, TRAES3BF097900010CFD_g, TRAES3BF097900020CFD_g, TRAES3BF098300020CFD_g, TRAES3BF098400010CFD_g, TRAES3BF098400020CFD_g, TRAES3BF098500010CFD_g, TRAES3BF098500030CFD_g, TRAES3BF098600010CFD_g, TRAES3BF098600030CFD_g, TRAES3BF098600040CFD_g, TRAES3BF098600050CFD_g, TRAES3BF098600060CFD_g, TRAES3BF098800010CFD_g,
TRAES3BF098800040CFD_g, TRAES3BF098800070CFD_g, TRAES3BF098800210CFD_g, TRAES3BF098800230CFD_g, TRAES3BF098900010CFD_g, TRAES3BF098900050CFD_g, TRAES3BF099000040CFD_g, TRAES3BF099000060CFD_g, TRAES3BF099600020CFD_g, TRAES3BF099700040CFD_g, TRAES3BF099800020CFD_g, TRAES3BF099800030CFD_g, TRAES3BF099800040CFD_g, TRAES3BF099800050CFD_g, TRAES3BF099800060CFD_g, TRAES3BF099900020CFD_g, TRAES3BF099900070CFD_g, TRAES3BF099900090CFD_g, TRAES3BF099900100CFD_g, TRAES3BF099900110CFD_g, TRAES3BF099900120CFD_g, TRAES3BF100000030CFD_g, TRAES3BF100100020CFD_g, TRAES3BF100100060CFD_g, TRAES3BF100100090CFD_g,
TRAES3BF100300010CFD_g, TRAES3BF100600060CFD_g, TRAES3BF100900010CFD_TG, TRAES3BF100900020CFD_g, TRAES3BF101100020CFD_g, TRAES3BF101100030CFD_g, TRAES3BF101100040CFD_g, TRAES3BF101100070CFD_g, TRAES3BF101100090CFD_g, TRAES3BF101100100CFD_g, TRAES3BF101100110CFD_g, TRAES3BF101100150CFD_g, TRAES3BF101100160CFD_g, TRAES3BF101100180CFD_g, TRAES3BF101200030CFD_g, TRAES3BF101300020CFD_g, TRAES3BF101400030CFD_g, TRAES3BF101400040CFD_g, TRAES3BF101400050CFD_g, TRAES3BF101400060CFD_g, TRAES3BF101400070CFD_g, TRAES3BF101500010CFD_g, TRAES3BF102100010CFD_g, TRAES3BF102200050CFD_g, TRAES3BF102200060CFD_g,
TRAES3BF102200070CFD_g, TRAES3BF102200100CFD_g, TRAES3BF102700020CFD_g, TRAES3BF102700050CFD_g, TRAES3BF102700090CFD_g, TRAES3BF102700120CFD_g, TRAES3BF102700130CFD_g, TRAES3BF103000020CFD_g, TRAES3BF103100010CFD_g, TRAES3BF103100020CFD_g, TRAES3BF103100040CFD_g, TRAES3BF103500030CFD_g, TRAES3BF103700010CFD_g, TRAES3BF104000030CFD_g, TRAES3BF104000050CFD_g, TRAES3BF104200040CFD_g, TRAES3BF104200100CFD_g, TRAES3BF104400020CFD_g, TRAES3BF104400100CFD_g, TRAES3BF104400120CFD_g, TRAES3BF104400140CFD_g, TRAES3BF104500010CFD_g, TRAES3BF104500020CFD_g, TRAES3BF104500030CFD_g, TRAES3BF104600030CFD_g,
TRAES3BF104700020CFD_g, TRAES3BF104900010CFD_g, TRAES3BF104900090CFD_g, TRAES3BF105300040CFD_g, TRAES3BF105300050CFD_g, TRAES3BF105300080CFD_g, TRAES3BF105300090CFD_g, TRAES3BF105400010CFD_g, TRAES3BF105800030CFD_g, TRAES3BF105800080CFD_g, TRAES3BF105800120CFD_g, TRAES3BF106000020CFD_g, TRAES3BF106100040CFD_g, TRAES3BF106100050CFD_g, TRAES3BF106100060CFD_g, TRAES3BF106400020CFD_g, TRAES3BF106700020CFD_g, TRAES3BF107400060CFD_g, TRAES3BF107700030CFD_g, TRAES3BF107700040CFD_g, TRAES3BF107700050CFD_g, TRAES3BF107900020CFD_g, TRAES3BF107900040CFD_g, TRAES3BF107900050CFD_g, TRAES3BF107900070CFD_g,
TRAES3BF108200030CFD_g, TRAES3BF108200040CFD_g, TRAES3BF108400020CFD_g, TRAES3BF108400040CFD_g, TRAES3BF108400050CFD_g, TRAES3BF108600010CFD_g, TRAES3BF108600040CFD_g, TRAES3BF108700010CFD_g, TRAES3BF108700060CFD_g, TRAES3BF108700100CFD_g, TRAES3BF108700110CFD_g, TRAES3BF109300030CFD_g, TRAES3BF109300040CFD_g, TRAES3BF109700010CFD_g, TRAES3BF109800010CFD_g, TRAES3BF109900010CFD_TG, TRAES3BF109900050CFD_g, TRAES3BF109900070CFD_g, TRAES3BF110000010CFD_g, TRAES3BF110000020CFD_g, TRAES3BF110100110CFD_g, TRAES3BF110100140CFD_g, TRAES3BF110200060CFD_g, TRAES3BF110300010CFD_g, TRAES3BF110300030CFD_g,
TRAES3BF110300080CFD_g, TRAES3BF110400010CFD_g, TRAES3BF110400040CFD_g, TRAES3BF110400090CFD_g, TRAES3BF110600010CFD_g, TRAES3BF110600040CFD_g, TRAES3BF110700050CFD_g, TRAES3BF110700060CFD_g, TRAES3BF110800010CFD_g, TRAES3BF111200020CFD_g, TRAES3BF111600200CFD_g, TRAES3BF111600210CFD_g, TRAES3BF111600220CFD_g, TRAES3BF111600250CFD_g, TRAES3BF111700060CFD_g, TRAES3BF111700070CFD_g, TRAES3BF111700080CFD_g, TRAES3BF111700100CFD_g, TRAES3BF111700120CFD_g, TRAES3BF111700180CFD_g, TRAES3BF111900020CFD_g, TRAES3BF112000020CFD_g, TRAES3BF112100010CFD_g, TRAES3BF112100020CFD_g, TRAES3BF112600010CFD_g,
TRAES3BF112700010CFD_g, TRAES3BF112800010CFD_g, TRAES3BF112800020CFD_g, TRAES3BF112800050CFD_g, TRAES3BF113100010CFD_g, TRAES3BF113100010CFD_NCG, TRAES3BF113100020CFD_g, TRAES3BF113100030CFD_g, TRAES3BF113100040CFD_g, TRAES3BF113200040CFD_TG, TRAES3BF113200080CFD_g, TRAES3BF113200140CFD_g, TRAES3BF113200230CFD_g, TRAES3BF113300060CFD_g, TRAES3BF113300090CFD_g, TRAES3BF113300100CFD_g, TRAES3BF113300110CFD_g, TRAES3BF113300120CFD_g, TRAES3BF113300140CFD_g, TRAES3BF113400080CFD_g, TRAES3BF113400100CFD_g, TRAES3BF113400120CFD_g, TRAES3BF113400140CFD_g, TRAES3BF113400220CFD_g, TRAES3BF113400230CFD_g,
TRAES3BF113600020CFD_g, TRAES3BF113600040CFD_g, TRAES3BF113700010CFD_g, TRAES3BF113700020CFD_g, TRAES3BF113800010CFD_g, TRAES3BF114000020CFD_g, TRAES3BF114000040CFD_g, TRAES3BF114000080CFD_g, TRAES3BF114300060CFD_g, TRAES3BF114300070CFD_g, TRAES3BF114300090CFD_g, TRAES3BF114300100CFD_g, TRAES3BF114300130CFD_g, TRAES3BF114300150CFD_g, TRAES3BF114600030CFD_g, TRAES3BF114600050CFD_g, TRAES3BF114600060CFD_g, TRAES3BF114600070CFD_g, TRAES3BF114600080CFD_g, TRAES3BF114600100CFD_g, TRAES3BF114600210CFD_g, TRAES3BF114800020CFD_g, TRAES3BF115000010CFD_g, TRAES3BF115000020CFD_g, TRAES3BF115000070CFD_g,
TRAES3BF115000150CFD_g, TRAES3BF115000170CFD_g, TRAES3BF115000220CFD_g, TRAES3BF115300020CFD_g, TRAES3BF115300050CFD_g, TRAES3BF115600010CFD_g, TRAES3BF115600260CFD_g, TRAES3BF115600270CFD_g, TRAES3BF116200010CFD_g, TRAES3BF116200020CFD_g, TRAES3BF116200040CFD_g, TRAES3BF116200050CFD_g, TRAES3BF116200070CFD_g, TRAES3BF116200070CFD_NCG, TRAES3BF116200080CFD_g, TRAES3BF116200090CFD_g, TRAES3BF116200090CFD_NCG, TRAES3BF116200100CFD_g, TRAES3BF116200100CFD_NCG, TRAES3BF116200110CFD_g, TRAES3BF116200110CFD_NCG, TRAES3BF116200180CFD_g, TRAES3BF116200190CFD_g, TRAES3BF116200200CFD_g, TRAES3BF116200220CFD_g,
TRAES3BF116200230CFD_g, TRAES3BF116200240CFD_g, TRAES3BF116200270CFD_g, TRAES3BF116200480CFD_g, TRAES3BF116200490CFD_g, TRAES3BF116600030CFD_g, TRAES3BF116700010CFD_g, TRAES3BF116800030CFD_g, TRAES3BF116800050CFD_g, TRAES3BF117100010CFD_g, TRAES3BF117100020CFD_g, TRAES3BF117100050CFD_g, TRAES3BF117100060CFD_g, TRAES3BF117100110CFD_g, TRAES3BF117100120CFD_g, TRAES3BF117100130CFD_g, TRAES3BF117100150CFD_g, TRAES3BF117100190CFD_g, TRAES3BF117200020CFD_g, TRAES3BF117200030CFD_g, TRAES3BF117200040CFD_g, TRAES3BF117200050CFD_g, TRAES3BF117200070CFD_g, TRAES3BF117200080CFD_g, TRAES3BF117200110CFD_g,
TRAES3BF117500020CFD_g, TRAES3BF117500070CFD_g, TRAES3BF117500080CFD_g, TRAES3BF117500100CFD_g, TRAES3BF117500120CFD_g, TRAES3BF117700020CFD_g, TRAES3BF117700030CFD_g, TRAES3BF117700040CFD_g, TRAES3BF117700060CFD_g, TRAES3BF117800030CFD_g, TRAES3BF117800060CFD_g, TRAES3BF117900030CFD_g, TRAES3BF117900080CFD_g, TRAES3BF118100060CFD_g, TRAES3BF118100070CFD_g, TRAES3BF118100080CFD_g, TRAES3BF118300050CFD_g, TRAES3BF118300060CFD_g, TRAES3BF118300080CFD_g, TRAES3BF118400050CFD_g, TRAES3BF118400060CFD_g, TRAES3BF118700080CFD_g, TRAES3BF118700090CFD_g, TRAES3BF118700150CFD_g, TRAES3BF118700160CFD_g,
TRAES3BF119200020CFD_g, TRAES3BF122000010CFD_g, TRAES3BF122000020CFD_g, TRAES3BF122000030CFD_g, TRAES3BF122000040CFD_g, TRAES3BF122000050CFD_g, TRAES3BF123100010CFD_g, TRAES3BF123400010CFD_g, TRAES3BF124800010CFD_g, TRAES3BF127100010CFD_g, TRAES3BF127300010CFD_g, TRAES3BF127400020CFD_g, TRAES3BF127900010CFD_g, TRAES3BF127900020CFD_g, TRAES3BF128300010CFD_g, TRAES3BF128300020CFD_g, TRAES3BF128400010CFD_g, TRAES3BF128500010CFD_g, TRAES3BF128500020CFD_g, TRAES3BF128500030CFD_g, TRAES3BF128500040CFD_g, TRAES3BF128500060CFD_g, TRAES3BF128500070CFD_g, TRAES3BF128500080CFD_g, TRAES3BF128500120CFD_g

Regulon: TRAES3BF084400010CFD_g targets
